Entner-Doudoroff pathway in Sphingomonas kaistensis

Class: Carbohydrate metabolism. Proteins placed by automatic annotation (unreviewed entries).

Member: phosphogluconate dehydratase (EC 4.2.1.12). Genes: edd (GGQ97_000073, A0A7X6BFB1)
  6-phospho-D-gluconate = 2-dehydro-3-deoxy-6-phospho-D-gluconate + H2O [RHEA:17277]
